Riboflavin biosynthesis in Mogibacterium diversum

Class: Cofactor biosynthesis. Proteins placed by automatic annotation (unreviewed entries).

Sub-pathway: 2-hydroxy-3-oxobutyl phosphate from D-ribulose 5-phosphate
Step 1 of 1: 3,4-dihydroxy-2-butanone-4-phosphate synthase (EC 4.1.99.12); GTP cyclohydrolase II (EC 3.5.4.25). Genes: ribBA (C5Q96_05325, A0A2S0L4V3)
  D-ribulose 5-phosphate = (2S)-2-hydroxy-3-oxobutyl phosphate + formate + H(+) [RHEA:18457]
  GTP + 4 H2O = 2,5-diamino-6-hydroxy-4-(5-phosphoribosylamino)-pyrimidine + formate + 2 phosphate + 3 H(+) [RHEA:23704]

Sub-pathway: 5-amino-6-(D-ribitylamino)uracil from GTP
Step 2 of 4: diaminohydroxyphosphoribosylaminopyrimidine deaminase (EC 3.5.4.26); 5-amino-6-(5-phosphoribosylamino)uracil reductase (EC 1.1.1.193). Genes: ribD (C5Q96_05335, A0A2S0L4T1)
  2,5-diamino-6-hydroxy-4-(5-phosphoribosylamino)-pyrimidine + H2O + H(+) = 5-amino-6-(5-phospho-D-ribosylamino)uracil + NH4(+) [RHEA:21868]
  5-amino-6-(5-phospho-D-ribitylamino)uracil + NADP(+) = 5-amino-6-(5-phospho-D-ribosylamino)uracil + NADPH + H(+) [RHEA:17845]

Sub-pathway: riboflavin from 2-hydroxy-3-oxobutyl phosphate and 5-amino-6-(D-ribitylamino)uracil
Step 1 of 2: 6,7-dimethyl-8-ribityllumazine synthase (EC 2.5.1.78). Genes: ribH (C5Q96_05320, A0A2S0L4V1)
  (2S)-2-hydroxy-3-oxobutyl phosphate + 5-amino-6-(D-ribitylamino)uracil = 6,7-dimethyl-8-(1-D-ribityl)lumazine + phosphate + 2 H2O + H(+) [RHEA:26152]
